Organism: Mesorhizobium helmanticense. Proteins placed by automatic annotation (unreviewed entries).

Sub-pathway: succinyl-CoA from propanoyl-CoA
Step 1 of 3: propionyl-CoA carboxylase (EC 6.4.1.3). Genes: C9427_04530 (A0A2T4J0Q8)
  propanoyl-CoA + hydrogencarbonate + ATP = (S)-methylmalonyl-CoA + ADP + phosphate + H(+) [RHEA:23720]

Pathway: propanoyl-CoA degradation (metabolic intermediate metabolism) in Mesorhizobium helmanticense.
